NAD biosynthesis in Marichromatium purpuratum 984

Genome GCF_000224005.2 (Gammaproteobacteria); 6 of 9 orthologous groups present.

- NadB, Aspartate oxidase (COG0029; EC 1.4.3.16): MARPU_RS08780 (WP_005224166.1, 542 aa)
  L-aspartate + O2 = iminosuccinate + H2O2
- NadA, Quinolinate synthase (COG0379; EC 2.5.1.72): MARPU_RS10950 (WP_005223220.1, 347 aa)
  iminosuccinate + dihydroxyacetone phosphate = quinolinate + phosphate + 2 H2O + H(+)
- NadC, Nicotinate-nucleotide pyrophosphorylase (COG0157; EC 2.4.2.19): MARPU_RS09530 (WP_005224939.1, 283 aa), MARPU_RS14130 (WP_005225085.1, 282 aa)
  nicotinate beta-D-ribonucleotide + CO2 + diphosphate = quinolinate + 5-phospho-alpha-D-ribose 1-diphosphate + 2 H(+)
- NadD, Nicotinate mononucleotide adenylyltransferase (COG1057; EC 2.7.7.18): MARPU_RS00910 (WP_005221900.1, 218 aa)
  nicotinate beta-D-ribonucleotide + ATP + H(+) = deamido-NAD(+) + diphosphate
- NadE, NAD+ synthase (COG0171; EC 6.3.1.5): MARPU_RS10210 (WP_025275271.1, 542 aa)
  deamido-NAD(+) + NH4(+) + ATP = AMP + diphosphate + NAD(+) + H(+)
- PncC, Nicotinamide mononucleotide deamidase (COG1546; EC 3.5.1.42): MARPU_RS14480 (WP_005224032.1, 169 aa)
  beta-nicotinamide D-ribonucleotide + H2O = nicotinate beta-D-ribonucleotide + NH4(+)
Not found in this genome: PncB (COG1488), NadR (COG1056), NadR3 (COG3172)
